EMBL GEMs Novispirillum itersonii subsp itersonii ATCC 12639: Nitrogen metabolism
Organism: Novispirillum itersonii subsp itersonii ATCC 12639
7 reactions and 6 genes.
The model file names no subsystems; reactions are grouped by the subsystem or pathway that their identifiers have in BiGG, VMH, KEGG or MetaCyc, so a group may be only a fragment of its pathway.

reaction | equation | compartment | EC | gene rule | PMID
Allantoinase | Allantoin + H2O → Allantoate + H+ | cytosol | 3.5.2.5 | WP_019646639.1 | -
L-glutamate ferredoxin oxidoreductase | 2-Oxoglutarate + L-Glutamine + 2 H+ + 2 Reduced ferredoxin → 2 L-Glutamate + 2 Oxidized ferredoxin | cytosol | 1.4.7.1 | WP_019646779.1 | -
GLYCL 2 | CO2 + 5,10-Methylenetetrahydrofolate + Nicotinamide adenine dinucleotide - reduced + Ammonium → Glycine + Nicotinamide adenine dinucleotide + 5,6,7,8-Tetrahydrofolate | cytosol | 2.1.2.10 | WP_081628572.1 | -
Nitrate reductase (Ubiquinol-8) | Ubiquinol-8 [cytosol] + Nitrate [periplasm] → Ubiquinone-8 [cytosol] + H2O [periplasm] + Nitrite [periplasm] | several | - | WP_019645412.1 and WP_019645414.1 and WP_026345251.1 | -
Nitrate reductase (Menaquinol-8) (periplasm) | Menaquinol 8 [cytosol] + Nitrate [periplasm] → Menaquinone 8 [cytosol] + H2O [periplasm] + Nitrite [periplasm] | several | 1.7.99.4 | WP_019645412.1 and WP_019645414.1 and WP_026345251.1 | -
Nitric oxide dioxygenase | Nicotinamide adenine dinucleotide phosphate - reduced + 2 Nitric oxide + 2 O2 → H+ + Nicotinamide adenine dinucleotide phosphate + 2 Nitrate | cytosol | 1.14.12.17 | - | -
Ureidoglycolate hydrolase | 2 H+ + H2O + (-)-Ureidoglycolate → CO2 + Glyoxylate + 2 Ammonium | cytosol | 3.5.3.19 | - | -